Solute transport > porins > outer membrane porin (OEP37)
Triticum aestivum, MapMan bin assignment (PLAZA 5.0)

Identifier: 24.4.5
Parent bin: Solute transport > porins

Genes assigned to this bin (5):
- LOC123102913 (outer envelope pore protein 37, chloroplastic)
- LOC123111086 (outer envelope pore protein 37, chloroplastic)
- LOC123127669 (outer envelope pore protein 37, chloroplastic)
- LOC123137434 (outer envelope pore protein 37, chloroplastic)
- LOC123144782 (outer envelope pore protein 37, chloroplastic)
